A KEGG organism pathway
Organism: Raphidiopsis curvata (Prokaryotes > Bacteria > Cyanobacteriota > Raphidiopsis)
The steps and any description are KEGG's general ones. This genome's genes are matched to them by orthology.

## Genes
- NIES932_31280: phycocyanin [K02092]
- NIES932_31270: allophycocyanin beta subunit [K02093]
- NIES932_31260: CpcD phycobilisome linker-like protein [K02094]
- NIES932_17020: phycobilisome protein [K02095]
- NIES932_31300: phycobilisome linker polypeptide [K02096]
- NIES932_10900: allophycocyanin beta subunit [K02097]
- NIES932_18990: phycocyanin alpha subunit [K02284]
- NIES932_18980: phycocyanin beta subunit [K02285]
- cpcC (NIES932_19000): phycocyanin-associated rod linker protein CpcC [K02286]
- NIES932_19010: CpcD phycobilisome linker domain-containing protein [K02287]
- NIES932_19020: PBS lyase HEAT domain-containing protein repeat-containing protein [K02288; EC 4.4.1.32]
- NIES932_19030: HEAT domain-containing protein [K02289; EC 4.4.1.32]
- NIES932_19040: phycobilisome linker polypeptide [K02290]
- NIES932_19050: phycobilisome linker polypeptide [K02290]
- NIES932_19060: phycobilisome linker polypeptide [K02290]

This pathway is Photosynthesis - antenna proteins - Raphidiopsis curvata.
KEGG pathway rcs00196
Class: Metabolism > Energy metabolism

The chlorophyll-binding subunits of photosystems I and II are internal antenna light-harvesting proteins of oxygenic photosynthesis. The antenna proteins that exist in phycobilisomes in cyanobacteria and light-harvesting chlorophyll protein complexes in green plants act as peripheral antenna systems, enabling more efficient absorption of light energy.
